Urea cycle in Paracoccus methylarcula

Class: Nitrogen metabolism. Proteins placed by automatic annotation (unreviewed entries).

Sub-pathway: L-ornithine and urea from L-arginine
Step 1 of 1: arginase (EC 3.5.3.1). Genes: rocF (A7A09_012280, A0A3R7LHM3), rocF (A7A09_018370, A0A3R7LN95)
  L-arginine + H2O = urea + L-ornithine [RHEA:20569]
